Organism: Brachypodius melanocephalos. Proteins placed by automatic annotation (unreviewed entries).

Sub-pathway: D-fructose 6-phosphate from N-acetylneuraminate
Step 4 of 5: N-acetylglucosamine-6-phosphate deacetylase (EC 3.5.1.25). Genes: Amdhd2 (BRAATR_R02447, A0A7K7MDM4)
  N-acetyl-D-glucosamine 6-phosphate + H2O = D-glucosamine 6-phosphate + acetate [RHEA:22936]

Pathway: N-acetylneuraminate degradation (amino-sugar metabolism) in Brachypodius melanocephalos.
